Xylan degradation in Thielaviopsis punctulata

Class: Glycan degradation. Proteins placed by automatic annotation (unreviewed entries).

Other members. Genes: TD95_002773 (A0A0F4ZF04), TD95_004395 (A0A0F4ZHJ3)
